Gut microbiome atlas model msp_0569, a genome-scale metabolic model of Anaerotruncus sp. CAG:528 (metagenomic species pangenome msp_0569): subsystems with one or two reactions
The model file names no subsystems; reactions are grouped by the subsystem or pathway that their identifiers have in BiGG, VMH, KEGG or MetaCyc, so a group may be only a fragment of its pathway.

- H2O + PPi → 2 Phosphate + 2 H+ in the cytosol. Pyrophosphate phosphohydrolase (EC 3.6.1.1), no gene assigned.
Subsystem: (aminomethyl)phosphonate degradation

- H2O + N-(6-Aminohexanoyl)-6-aminohexanoate ⇌ 2 Epsilcapramine in the cytosol. N-(6-Aminohexanoyl)-6-aminohexanoate amidohydrolase (EC 3.5.1.46), no gene assigned.
Subsystem: nylon-6 oligomer degradation

- NADH + 2 H+ + Hydroxylamine → H2O + NAD + NH3 in the cytosol. Ammonia:(acceptor) oxidoreductase (EC 1.7.1.10, 1.7.99.1), no gene assigned.
- ADP + Carbamoylphosphate → ATP + H+ + Carbamate in the cytosol. ATP:carbamate phosphotransferase (EC 2.7.2.2), no gene assigned.
Subsystem: Nitrogen metabolism

- NAD + CoA + Pyruvate → NADH + CO2 + Acetyl-CoA in the cytosol. pyruvate:NAD+ 2-oxidoreductase (CoA-acetylating) (EC 1.2.4.1, 1.8.1.4, 2.3.1.12, 1.2.1.51), no gene assigned.
Subsystem: pyruvate fermentation to acetate and lactate I

- Phosphate + Acetyl-CoA + H+ ⇌ CoA + Acetylphosphate in the cytosol. Acetyl-CoA:orthophosphate acetyltransferase (EC 2.3.1.8), no gene assigned.
- ADP + Acetylphosphate → ATP + Acetate + H+ in the cytosol. ATP:acetate phosphotransferase (EC 2.7.2.1, 2.7.2.15), no gene assigned.
Subsystem: Taurine and hypotaurine metabolism

- 2 O2- → O2 + H2O2 in the cytosol. Superoxide:superoxide oxidoreductase (EC 1.15.1.1), no gene assigned.
Subsystem: superoxide radicals degradation

- HMG-CoA ⇌ Acetyl-CoA + Acetoacetate in the cytosol. (S)-3-Hydroxy-3-methylglutaryl-CoA acetoacetate-lyase (EC 4.1.3.4), no gene assigned.
- Succinyl-CoA + Acetoacetate ⇌ Succinate + Acetoacetyl-CoA in the cytosol. Succinyl-CoA:3-oxo-acid CoA-transferase (EC 2.8.3.5), no gene assigned.
Subsystem: Synthesis and degradation of ketone bodies

- H2O + GTP → Formate + H+ + 7,8-Dihydroneopterin 3'-triphosphate in the cytosol. GTP 7,8-8,9-dihydrolase (EC 3.5.4.16), no gene assigned.
Subsystem: superpathway of chorismate metabolism

- H2O + 3-phosphoadenylylsulfate → Phosphate + H+ + APS in the cytosol. 3'-Phospho-5'-adenylyl sulfate 3'(2')-phosphohydrolase (EC 3.1.3.7), no gene assigned.
- H2O + O2 + S → H+ + Sulfite in the cytosol. Sulfur:oxygen oxidoreductase (EC 1.13.11.18), no gene assigned.
Subsystem: Sulfur metabolism

- MTTL + O-Acetyl-L-homoserine → Acetate + L-Methionine + H+ in the cytosol. O-Acetyl-L-homoserine acetate-lyase (adding methanethiol) (EC 2.5.1.49, 4.2.99.10), no gene assigned.
Subsystem: S-methyl-5-thio-alpha-D-ribose 1-phosphate degradation II

- H2O + Choline sulfate → Sulfate + H+ + Choline in the cytosol. Choline sulfate sulfohydrolase (EC 3.1.6.6), no gene assigned.
Subsystem: choline-O-sulfate degradation

- PPi + Biotinyl-5-AMP → ATP + H+ + BIOT in the cytosol. Biotin:CoA ligase (AMP-forming) (EC 6.2.1.11, 6.3.4.9, 6.3.4.10, 6.3.4.11, 6.3.4.15), no gene assigned.
- Biotinyl-5-AMP + Apo-[carboxylase] → AMP + Holo-[carboxylase] in the cytosol. Biotinyl-5'-AMP:apo-[carboxylase] ligase (AMP-forming) (EC 6.3.4.9, 6.3.4.10, 6.3.4.11, 6.3.4.15), no gene assigned.
Subsystem: Biotin metabolism

- CoA + 3-Oxohexanoyl-CoA → Acetyl-CoA + Butyryl-CoA in the cytosol. Acetyl-CoA:acetyl-CoA C-acetyltransferase (EC 2.3.1.9, 2.3.1.16), no gene assigned.
Subsystem: Fatty acid elongation

- UDP-galactose + Undecaprenylphosphate ⇌ UMP + alpha-D-Galactosyl-diphosphoundecaprenol in the cytosol. UDP galactose:undecaprenyl-phosphate galactose phosphotransferase (EC 2.7.8.6), no gene assigned.
Subsystem: succinoglycan biosynthesis

- D-Arabinose ⇌ D-Ribulose in the cytosol. D-Arabinose ketol-isomerase (EC 5.3.1.3), no gene assigned.
Subsystem: D-arabinose degradation II

- NADH + H+ + 5-Dehydrogluconate → NAD + GLCN in the cytosol. D-Gluconate:NAD+ 5-oxidoreductase (EC 1.1.1.69), no gene assigned.
- NADPH + H+ + 5-Dehydrogluconate → NADP + GLCN in the cytosol. D-Gluconate:NADP+ 5-oxidoreductase (EC 1.1.1.69), no gene assigned.
Subsystem: L-idonate degradation

- ATP + Sedoheptulose7-phosphate → ADP + Sedoheptulose 1,7-bisphosphate in the cytosol. ATP:Sedoheptulose 7-phosphate 1-phosphotransferase (EC 2.7.1.11), no gene assigned.
Subsystem: sedoheptulose bisphosphate bypass

- NADH + H+ + Retinal → NAD + Retinol in the cytosol. Retinol:NAD+ oxidoreductase (EC 1.1.1.105, 1.1.1.1), no gene assigned.
- NADPH + H+ + Retinal → NADP + Retinol in the cytosol. retinol: NADP+ oxidoreductase (EC 1.1.1.-, 1.1.1.300), no gene assigned.
Subsystem: Retinol metabolism

- Pyruvate + L-Aspartate4-semialdehyde → 2 H2O + H+ + Dihydrodipicolinate in the cytosol. L-Aspartate-4-semialdehyde hydro-lyase (adding pyruvate and (EC 4.2.1.52), no gene assigned.
Subsystem: L-lysine biosynthesis I

- H2O + (R)-Amygdalin → D-Glucose + (R)-Prunasin in the cytosol. amygdalin beta-glucosidase (EC 3.2.1.117), no gene assigned.
- H2O + (R)-Prunasin → D-Glucose + Mandelonitrile in the cytosol. (R)-Prunasin beta-D-glucohydrolase (EC 3.2.1.118), no gene assigned.
Subsystem: Cyanoamino acid metabolism

- ATP + CoA + H+ + 4-Hydroxyphenylacetate → PPi + AMP + 4-Hydroxyphenylacetyl-CoA in the cytosol. 4-Hydroxyphenylacetate:CoA ligase (AMP-forming) (EC 6.2.1.30, 6.2.1.-), no gene assigned.
- NADH + H+ + 3,4-Dihydroxymandelaldehyde → NAD + 3,4-Dihydroxyphenylethyleneglycol in the cytosol. 3,4-Dihydroxyphenylethyleneglycol:NAD+ oxidoreductase (EC 1.1.1.1), no gene assigned.
Subsystem: Tyrosine metabolism

- 2-Oxoglutarate + dTDP-4-amino-4,6-dideoxy-D-glucose → L-Glutamate + dTDP-4-oxo-6-deoxy-D-glucose in the cytosol. dTDP-4-amino-4,6-dideoxy-D-glucose:2-oxoglutarate aminotransferase (EC 2.6.1.33), no gene assigned.
Subsystem: Polyketide sugar unit biosynthesis

- NADH + H+ + 3alpha,12alpha-Dihydroxy-7-oxo-5beta-cholanate → NAD + Cholate in the cytosol. 3alpha,7alpha,12alpha-Trihydroxy-5beta-cholanate:NAD+ (EC 1.1.1.159), no gene assigned.
Subsystem: glycocholate metabolism (bacteria)

- NADH + H+ + D-Lactaldehyde → NAD + (R)-1,2-Propanediol in the cytosol. (R)-Propane-1,2-diol:NAD+ oxidoreductase (EC 1.1.1.77), no gene assigned.
Subsystem: methylglyoxal degradation VI

- O-Acetyl-L-serine + Selenide ⇌ Acetate + H+ + Selenocysteine in the cytosol. O3-Acetyl-L-serine acetate-lyase (adding hydrogen sulfide) (EC 2.5.1.47), no gene assigned.
Subsystem: superpathway of seleno-compound metabolism

- Pyruvate + Ciliatine ⇌ L-Alanine + Phosphonoacetaldehyde in the cytosol. (2-Aminoethyl)phosphonate:pyruvate aminotransferase (EC 2.6.1.37), no gene assigned.
- Acetyl-CoA + Demethylphosphinothricin ⇌ CoA + N-Adpt in the cytosol. acetyl-CoA:demethylphosphinothricin N-acetyltransferase (EC 2.3.1.-, 2.3.1.183), no gene assigned.
Subsystem: Phosphonate and phosphinate metabolism

- 2-Oxoglutarate + dTDP-4-amino-4,6-dideoxy-D-galactose → L-Glutamate + dTDP-4-oxo-6-deoxy-D-glucose in the cytosol. dTDP-4-amino-4,6-dideoxy-D-galactose:2-oxoglutarate aminotransferase (EC 2.6.1.59, 2.6.1.33), no gene assigned.
Subsystem: enterobacterial common antigen biosynthesis

- ATP + Lipid A disaccharide → ADP + Lipid IV(A) in the cytosol. ATP:2,3,2',3'-tetrakis(3-hydroxytetradecanoyl)-D-glucosaminyl-beta- (EC 2.7.1.130), no gene assigned.
Subsystem: Lipopolysaccharide biosynthesis

- H2O + 3-Ketolactose → beta-D-Glucose + 3-Keto-beta-D-galactose in the cytosol. 3-Ketolactose galactohydrolase (EC 3.2.1.23), no gene assigned.
Subsystem: lactose degradation II

- H2O + beta-D-Glucosyl-2-coumarinate → D-Glucose + 2-Coumarinate in the cytosol. beta-D-Glucosyl-2-coumarinate glucohydrolase (EC 3.2.1.21), no gene assigned.
Subsystem: Phenylpropanoid biosynthesis

- H2O + Chloroacetic acid ⇌ H+ + Cl- + Glycolate in the cytosol. Chloroacetic acid halidohydrolase (EC 3.8.1.2, 3.8.1.3), no gene assigned.
Subsystem: Chlorocyclohexane and chlorobenzene degradation

- H2O + Acrylamide → NH3 + Acrylate in the cytosol. AMID5 (EC 3.5.1.4), no gene assigned.
Subsystem: Styrene degradation

- NADPH + H+ + Acetoacetyl-CoA → NADP + 3-Hydroxybutanoyl-CoA in the cytosol. (S)-3-Hydroxybutanoyl-CoA:NADP+ oxidoreductase (EC 1.1.1.157), no gene assigned.
Subsystem: acetyl-CoA fermentation to butanoate II

- NADPH + FMN + H+ → NADP + FMNH2 in the cytosol. FMNH2:NADP+ oxidoreductase (EC 1.5.1.29), no gene assigned.
Subsystem: Butirosin and neomycin biosynthesis

- ribose-5-phosphate + Aminofructose 6-phosphate → Sedoheptulose7-phosphate + Iminoerythrose 4-phosphate in the cytosol. sedoheptulose-7-phosphate:D-glyceraldehyde-3-phosphate (EC 2.2.1.1), no gene assigned.
Subsystem: Biosynthesis of ansamycins

- Acetate + Quinol → H2O + 4-Hydroxyphenylacetate in the cytosol. aryl-ester hydrolase (EC 3.1.1.2), no gene assigned.
Subsystem: Bisphenol degradation

- NADH + H+ + 1-Naphthaldehyde → NAD + 1-Naphthalenemethanol in the cytosol. alcohol:NAD+ oxidoreductase (EC 1.1.1.1), no gene assigned.
- NADH + H+ + 2-Naphthaldehyde → NAD + (2-Naphthyl)methanol in the cytosol. alcohol:NAD+ oxidoreductase (EC 1.1.1.1), no gene assigned.
Subsystem: Naphthalene degradation

- 2 GSH + 5(S)-HPETE → H2O + Oxidized glutathione + 5-HETE in the cytosol. Glutathione: 5-HPETE oxidoreductase (EC 1.11.1.9), no gene assigned.
- 2 GSH + 15(S)-HPETE → H2O + Oxidized glutathione + 15(S)-HETE in the cytosol. Glutathione: 15-HPETE oxidoreductase (EC 1.11.1.9), no gene assigned.
Subsystem: Arachidonic acid metabolism

- S-Adenosyl-L-methionine + Sarcosine → S-Adenosyl-homocysteine + H+ + Dimethylglycine in the cytosol. S-adenosyl-L-methionine:sarcosine N-methyltransferase (EC 2.1.1.156, 2.1.1.157), no gene assigned.
Subsystem: glycine betaine biosynthesis IV (from glycine)

- ATP + CoA + H+ + Myristic acid → PPi + AMP + Myristoyl-CoA in the cytosol. fatty-acid--CoA ligase (tetradecanoate) (EC 6.2.1.3), no gene assigned.
Subsystem: long-chain fatty acid activation

- S-Ribosylhomocysteine → Homocysteine + 4-5-dihydroxy-2-3-pentanedione in the cytosol. S-(5-deoxy-D-ribos-5-yl)-L-homocysteine homocysteine-lyase (EC 4.4.1.21), no gene assigned.
Subsystem: S-adenosyl-L-methionine cycle I

- NADPH + H+ + O-Alkylglycerone phosphate → NADP + 1-Alkyl-sn-glycero-3-phosphate in the cytosol. rxn06663 (EC 1.1.1.101), no gene assigned.
- Acyl-CoA + 1-Alkyl-sn-glycero-3-phosphate → CoA + 2-Acyl-1-alkyl-sn-glycero-3-phosphate in the cytosol. Acetyl-CoA:1-alkyl-sn-glycero-3-phosphate 2-O-acetyltransferase (EC 2.3.1.51), no gene assigned.
Subsystem: Ether lipid metabolism

- CDP-abequose + D-Mannosyl-L-rhamnosyl-D-galactose-1-diphospholipid ⇌ CDP + D-Abequosyl-D-mannosyl-rhamnosyl-D-galactose-1-diphospholipid in the cytosol. CDPabequose:D-mannosyl-L-rhamnosyl-D-galactose-1-diphospholipid (EC 2.4.1.60), no gene assigned.
Subsystem: Salmonella enterica serotype O:4 O antigen biosynthesis (group B1)

- H2O + GM2 → N-Acetyl-D-chondrosamine + GM3 in the cytosol. N-Acetyl-D-galactosaminyl-(N-acetylneuraminyl)-D-galactosyl-D- (EC 3.2.1.52), no gene assigned.
Subsystem: Glycosphingolipid biosynthesis - ganglio series

- H2O + Penam → H+ + Penicilloic acid in the cytosol. Penicillin hydrolase (EC 3.5.2.6), no gene assigned.
Subsystem: Penicillin and cephalosporin biosynthesis

- 2 ATP + NH3 + H2CO3 → 2 ADP + Phosphate + H+ + Carbamoylphosphate in the cytosol. rxn07456 (EC 6.3.5.5), no gene assigned.
Subsystem: UREA CYCLE

- H2O + Ala-Ala ⇌ 2 D-Alanine in the cytosol. D-Ala-D-Ala dipeptidase (EC 3.4.13.22, 3.4.17.14), no gene assigned.
Subsystem: vancomycin resistance I

- H2O + L-Galactose 1-phosphate → Phosphate + H+ + L-Galactose in the cytosol. rxn07489 (EC 3.1.3.-), no gene assigned.
Subsystem: Ascorbate and aldarate metabolism

- NADPH + H+ + 3-Oxostearoyl-CoA → NADP + 3-Hydroxystearoyl-CoA in the cytosol. rxn07573 (EC 1.1.1.-), no gene assigned.
Subsystem: Biosynthesis of unsaturated fatty acids

- NAD + CoA + 2-Oxoglutarate → NADH + CO2 + Succinyl-CoA in the cytosol. 2-Oxogluterate dehydrogenase (EC 1.2.4.2, 1.8.1.4, 2.3.1.61), no gene assigned.
Subsystem: superpathway of cytosolic glycolysis (plants), pyruvate dehydrogenase and TCA cycle

- NADPH + H+ + 2-Aceto-2-hydroxybutanoate → NADP + 2,3-Dihydroxy-3-methylvalerate in the cytosol. ketol-acid reductoisomerase (2-Acetolactate) (EC 1.1.1.86), no gene assigned.
Subsystem: superpathway of branched chain amino acid biosynthesis

- Glycerol-3-phosphate + strcoa → CoA + 1-octadecanoyl-sn-glycerol 3-phosphate in the cytosol. stearoyl-glycerol-3-phosphate O-acyltransferase (EC 2.3.1.15), no gene assigned.
Subsystem: superpathway of phospholipid biosynthesis I (bacteria)

- H2O + Luteolin 7-O-[beta-D-glucuronosyl-(1->2)-beta-D-glucuronide]-4'-O-beta-D- glucuronide → Glucuronate + Luteolin 7-O-beta-D-diglucuronide in the cytosol. beta-D-glucuronoside glucuronosohydrolase (EC 3.2.1.31), no gene assigned.
Subsystem: Flavone and flavonol biosynthesis

- H2O + O2 + S-Sulfanylglutathione → GSH + Sulfite in the cytosol. S-sulfanylglutathione:oxygen oxidoreductase (EC 1.13.11.18), no gene assigned.
Subsystem: sulfide oxidation III (persulfide dioxygenase)

- NAD + trans-3-Chloro-2-propene-1-ol ⇌ NADH + H+ + 3-Chloroallyl aldehyde in the cytosol. trans-3-Chloro-2-propene-1-ol:NAD+ oxidoreductase (EC 1.1.1.1), no gene assigned.
- NAD + cis-3-Chloro-2-propene-1-ol ⇌ NADH + H+ + cis-3-Chloroallyl aldehyde in the cytosol. cis-3-Chloro-2-propene-1-ol:NAD+ oxidoreductase (EC 1.1.1.1), no gene assigned.
Subsystem: Chloroalkane and chloroalkene degradation

- NADP + L-Sorbosonate ⇌ NADPH + H+ + 2,5-diketo-D-gluconate in the cytosol. 2-dehydro-L-idonate:NADP+ 5-oxidoreductase (EC 1.1.1.274), no gene assigned.
Subsystem: ketogluconate metabolism

- ADP [cytosol] + Phosphate [cytosol] + 4 H+ [extracellularC] → H2O [cytosol] + ATP [cytosol] + 3 H+ [cytosol]. ATP synthase (four protons for one ATP) (periplasm) (EC 3.6.3.14, 7.1.2.2), no gene assigned.
Subsystem: ATP biosynthesis

- ADP + Phosphate + Isovaleryl-CoA → ATP + CoA + Isovaleric acid in the cytosol. 4-Methyl-2-oxopentanoate:NAD+ oxidoreductase (EC 1.2.1.25), no gene assigned.
Subsystem: L-leucine degradation I